DNA replication - Cedecea lapagei
KEGG pathway clap03030
Organism: Cedecea lapagei (Prokaryotes > Bacteria > Enterobacteria > Cedecea)
Derived from the reference map by orthology, which does not show that the pathway is active here.
Class: Genetic Information Processing > Replication and repair

A complex network of interacting proteins and enzymes is required for DNA replication. Generally, DNA replication follows a multistep enzymatic pathway. At the DNA replication fork, a DNA helicase (DnaB or MCM complex) precedes the DNA synthetic machinery and unwinds the duplex parental DNA in cooperation with the SSB or RPA. On the leading strand, replication occurs continuously in a 5 to 3 direction, whereas on the lagging strand, DNA replication occurs discontinuously by synthesis and joining of short Okazaki fragments. In prokaryotes, the leading strand replication apparatus consists of a DNA polymerase (pol III core), a sliding clamp (beta), and a clamp loader (gamma delta complex). The DNA primase (DnaG) is needed to form RNA primers. Normally, during replication of the lagging-strand DNA template, an RNA primer is removed either by an RNase H or by the 5 to 3 exonuclease activity of DNA pol I, and the DNA ligase joins the Okazaki fragments. In eukaryotes, three DNA polymerases (alpha, delta, and epsilon) have been identified. DNA primase forms a permanent complex with DNA polymerase alpha. PCNA and RFC function as a clamp and a clamp loader. FEN 1 and RNase H1 remove the RNA from the Okazaki fragments and DNA ligase I joins the DNA.

## Genes
- holE (NCTC11466_01784): DNA polymerase III subunit theta [K02345; EC 2.7.7.7]
- dnaQ (NCTC11466_03709): DNA polymerase III subunit epsilon [K02342; EC 2.7.7.7]
- dnaE (NCTC11466_03743): DNA polymerase III subunit alpha [K02337; EC 2.7.7.7]
- dnaX (NCTC11466_01064): DNA polymerase III subunit tau [K02343; EC 2.7.7.7]
- holB (NCTC11466_02797): DNA polymerase III subunit delta' [K02341; EC 2.7.7.7]
- holA (NCTC11466_03304): DNA polymerase III subunit delta [K02340; EC 2.7.7.7]
- holD (NCTC11466_03941): DNA polymerase III subunit psi [K02344; EC 2.7.7.7]
- holC (NCTC11466_00417): DNA polymerase III subunit chi [K02339; EC 2.7.7.7]
- dnaN (NCTC11466_00002): DNA polymerase III subunit beta [K02338; EC 2.7.7.7]
- dnaB (NCTC11466_04290): Replicative DNA helicase [K02314; EC 5.6.2.3]
- dnaG (NCTC11466_03976): DNA primase [K02316; EC 2.7.7.101]
- ssb_1 (NCTC11466_03539): Helix-destabilizing protein [K03111]
- ssb_2 (NCTC11466_04284): Helix-destabilizing protein [K03111]
- rnhA (NCTC11466_03710): Ribonuclease HI [K03469; EC 3.1.26.4]
- rnhB (NCTC11466_03744): Ribonuclease HII [K03470; EC 3.1.26.4]
- polA (NCTC11466_04601): DNA polymerase I [K02335; EC 2.7.7.7]
- ligA_2 (NCTC11466_01181): DNA ligase [K01972; EC 6.5.1.2]
- ligB (NCTC11466_04573): DNA ligase [K01972; EC 6.5.1.2]
